# RNA biosynthesis > RNA polymerase II-dependent transcription > transcription elongation > PAF1C transcription initiation and elongation complex > component VIP6/CTR9

Organism: Lactuca sativa
Source: MapMan bin assignment (PLAZA 5.0)

Genes assigned to this bin (2):
- Lsat_1_v5_gn_3_15640
- Lsat_1_v5_gn_5_141221

Identifier: 15.3.5.1.4
Parent bin: RNA biosynthesis > RNA polymerase II-dependent transcription > transcription elongation > PAF1C transcription initiation and elongation complex
